Chorismate biosynthesis in Bathycoccus prasinos

Class: Metabolic intermediate biosynthesis. Proteins placed by automatic annotation (unreviewed entries).

Sub-pathway: chorismate from D-erythrose 4-phosphate and phosphoenolpyruvate
Step 1 of 7: 3-deoxy-7-phosphoheptulonate synthase (EC 2.5.1.54). Genes: Bathy05g03500 (K8EFF5)
  D-erythrose 4-phosphate + phosphoenolpyruvate + H2O = 7-phospho-2-dehydro-3-deoxy-D-arabino-heptonate + phosphate [RHEA:14717]
Step 5 of 7: shikimate kinase (EC 2.7.1.71). Genes: Bathy06g03180 (K8EFW5)
  shikimate + ATP = 3-phosphoshikimate + ADP + H(+) [RHEA:13121]
Step 6 of 7: 3-phosphoshikimate 1-carboxyvinyltransferase (EC 2.5.1.19). Genes: Bathy12g01190 (K8FBR9)
  3-phosphoshikimate + phosphoenolpyruvate = 5-O-(1-carboxyvinyl)-3-phosphoshikimate + phosphate [RHEA:21256]
Step 7 of 7: chorismate synthase (EC 4.2.3.5). Genes: Bathy03g02150 (K8F1Z6)
  5-O-(1-carboxyvinyl)-3-phosphoshikimate = chorismate + phosphate [RHEA:21020]

Not placed at a step:
Other members. Genes: Bathy07g01610 (K8FEH1)
